Clusters of the STRING functional association network
Organism: Panicum hallii var. hallii

Mixed, incl. WUSCHEL-related homeobox 11-like, and Pentatricopeptide repeat-containing protein THA8L-like: GQ55_9G509100, GQ55_6G292700, GQ55_5G331500, GQ55_5G337000, GQ55_2G130900, GQ55_2G478600
Arp2/3 protein complex: GQ55_9G508400, GQ55_9G514500, GQ55_8G205400, GQ55_7G208500, GQ55_5G397000
Mixed, incl. Protein of unknown function DUF3339, and Factor of DNA methylation 1-5/IDN2: GQ55_9G168200, GQ55_9G188500, GQ55_9G191200, GQ55_9G419500, GQ55_9G423800, GQ55_9G427300, GQ55_9G508800, GQ55_9G526100, GQ55_9G628900, GQ55_9G640200, GQ55_8G010600, GQ55_8G013100, GQ55_8G013200, GQ55_8G031000, GQ55_8G162600, GQ55_7G115200, GQ55_7G131300, GQ55_7G129800, GQ55_7G200400, GQ55_7G252500, GQ55_7G338100, GQ55_6G025300, GQ55_6G036200, GQ55_6G179400, GQ55_5G015800, GQ55_5G053500, GQ55_5G073400, GQ55_5G083600, GQ55_5G152600, GQ55_5G156500, GQ55_5G231400, GQ55_5G442900, GQ55_5G443200, GQ55_5G443000, GQ55_5G459100, GQ55_5G476700, GQ55_5G490100, GQ55_4G070100, GQ55_4G302700, GQ55_3G038300, GQ55_3G139600, GQ55_3G232500, GQ55_3G316100, GQ55_3G445200, GQ55_2G097700, GQ55_2G228100, GQ55_2G304600, GQ55_2G484800, GQ55_1G030800, GQ55_1G172300, GQ55_1G177900, GQ55_1G236300, GQ55_1G270300, GQ55_1G344100
Mixed, incl. Protein of unknown function DUF3339, and Factor of DNA methylation 1-5/IDN2: GQ55_9G168200, GQ55_9G188500, GQ55_9G419500, GQ55_9G423800, GQ55_9G427300, GQ55_9G508800, GQ55_9G526100, GQ55_9G628900, GQ55_9G640200, GQ55_8G013100, GQ55_8G031000, GQ55_8G162600, GQ55_7G131300, GQ55_7G129800, GQ55_7G200400, GQ55_7G252500, GQ55_7G338100, GQ55_6G025300, GQ55_6G036200, GQ55_6G179400, GQ55_5G015800, GQ55_5G053500, GQ55_5G073400, GQ55_5G083600, GQ55_5G152600, GQ55_5G156500, GQ55_5G231400, GQ55_5G442900, GQ55_5G443200, GQ55_5G443000, GQ55_5G459100, GQ55_5G476700, GQ55_5G490100, GQ55_4G070100, GQ55_4G302700, GQ55_3G038300, GQ55_3G139600, GQ55_3G232500, GQ55_3G445200, GQ55_2G097700, GQ55_2G228100, GQ55_2G304600, GQ55_2G484800, GQ55_1G030800, GQ55_1G172300, GQ55_1G177900, GQ55_1G236300, GQ55_1G270300, GQ55_1G344100
Mixed, incl. Protein of unknown function DUF3339, and Factor of DNA methylation 1-5/IDN2: GQ55_9G168200, GQ55_9G188500, GQ55_9G419500, GQ55_9G427300, GQ55_9G526100, GQ55_9G628900, GQ55_9G640200, GQ55_8G031000, GQ55_8G162600, GQ55_7G131300, GQ55_7G129800, GQ55_7G200400, GQ55_7G252500, GQ55_7G338100, GQ55_6G025300, GQ55_6G036200, GQ55_6G179400, GQ55_5G053500, GQ55_5G073400, GQ55_5G083600, GQ55_5G152600, GQ55_5G156500, GQ55_5G231400, GQ55_5G442900, GQ55_5G443200, GQ55_5G443000, GQ55_5G459100, GQ55_5G476700, GQ55_4G070100, GQ55_4G302700, GQ55_3G038300, GQ55_3G139600, GQ55_3G232500, GQ55_3G445200, GQ55_2G304600, GQ55_2G484800, GQ55_1G030800, GQ55_1G177900, GQ55_1G236300, GQ55_1G270300, GQ55_1G344100
Mixed, incl. Protein of unknown function DUF3339, and Factor of DNA methylation 1-5/IDN2: GQ55_9G168200, GQ55_9G427300, GQ55_9G526100, GQ55_9G628900, GQ55_9G640200, GQ55_7G131300, GQ55_7G129800, GQ55_7G200400, GQ55_7G338100, GQ55_6G025300, GQ55_6G179400, GQ55_5G083600, GQ55_5G156500, GQ55_5G231400, GQ55_5G442900, GQ55_5G443200, GQ55_5G443000, GQ55_5G476700, GQ55_4G302700, GQ55_3G139600, GQ55_3G445200, GQ55_2G484800, GQ55_1G030800, GQ55_1G177900, GQ55_1G344100
Mixed, incl. Protein of unknown function DUF3339, and Factor of DNA methylation 1-5/IDN2: GQ55_9G168200, GQ55_9G427300, GQ55_9G640200, GQ55_7G131300, GQ55_7G200400, GQ55_7G338100, GQ55_6G025300, GQ55_5G083600, GQ55_5G231400, GQ55_5G442900, GQ55_5G443000, GQ55_5G476700, GQ55_4G302700, GQ55_3G139600, GQ55_1G177900, GQ55_1G344100
Factor of DNA methylation 1-5/IDN2, and Toll/interleukin-1 receptor homology (TIR) domain: GQ55_9G168200, GQ55_5G083600, GQ55_5G231400, GQ55_5G476700, GQ55_3G139600, GQ55_1G177900
Mixed, incl. Protein BIC, and Protein of unknown function DUF3339: GQ55_9G640200, GQ55_7G131300, GQ55_7G200400, GQ55_7G338100, GQ55_6G025300, GQ55_5G442900, GQ55_5G443000
Mixed, incl. RAB6-interacting golgin, and C1 domain: GQ55_9G628900, GQ55_7G129800, GQ55_6G179400, GQ55_5G443200, GQ55_3G445200
Mixed, incl. Protein BPS1, and XH domain: GQ55_9G188500, GQ55_9G419500, GQ55_8G031000, GQ55_8G162600, GQ55_7G252500, GQ55_6G036200, GQ55_5G053500, GQ55_5G073400, GQ55_5G152600, GQ55_5G459100, GQ55_4G070100, GQ55_3G038300, GQ55_3G232500, GQ55_2G304600, GQ55_1G236300, GQ55_1G270300
Mixed, incl. Protein BPS1, and C1 domain: GQ55_9G188500, GQ55_8G031000, GQ55_5G152600, GQ55_2G304600, GQ55_1G270300
Mixed, incl. Protein BPS1, and XH domain: GQ55_9G419500, GQ55_6G036200, GQ55_5G073400, GQ55_4G070100, GQ55_3G038300, GQ55_3G232500, GQ55_1G236300
Mixed, incl. Regulation of proton transport, and Phloem transport: GQ55_9G508800, GQ55_8G013100, GQ55_5G015800, GQ55_2G228100, GQ55_1G172300
Mixed, incl. Protein of unknown function DUF3339, and Plant non-specific lipid-transfer protein/Par allergen: GQ55_9G191200, GQ55_8G010600, GQ55_8G013200, GQ55_7G115200, GQ55_3G316100
Mixed, incl. RAB6-interacting golgin, and Wound-induced protein WI12: GQ55_8G210400, GQ55_7G115300, GQ55_7G259900, GQ55_5G091400, GQ55_5G263100, GQ55_3G321000, GQ55_1G247800
Mixed, incl. Transcription factor VOZ1/VOZ2, and Protein of unknown function DUF3339: GQ55_9G109500, GQ55_5G036700, GQ55_3G203200, GQ55_3G244800, GQ55_2G440400
Mixed, incl. XS zinc finger domain, and VQ motif-containing protein 4/11/13/19/31/33: GQ55_9G083100, GQ55_7G113500, GQ55_6G036500, GQ55_6G147900, GQ55_6G210000, GQ55_5G477200, GQ55_5G518300, GQ55_3G179800, GQ55_3G287700, GQ55_3G298200, GQ55_3G321600, GQ55_3G418300, GQ55_2G233200, GQ55_1G025900, GQ55_1G044700
Mixed, incl. Protein monoubiquitination, and Protein NDR1-like: GQ55_3G287700, GQ55_3G298200, GQ55_3G321600, GQ55_2G233200, GQ55_1G025900
Mixed, incl. VQ motif-containing protein 4/11/13/19/31/33, and P21-Rho-binding domain: GQ55_7G113500, GQ55_6G036500, GQ55_6G147900, GQ55_5G518300, GQ55_3G418300, GQ55_1G044700
Mixed, incl. Putative nucleotide-diphospho-sugar transferase At1g28695/At4g15970-like, and KIX domain: GQ55_9G010600, GQ55_9G157900, GQ55_9G551900, GQ55_8G102900, GQ55_7G339000, GQ55_6G112300, GQ55_5G038800, GQ55_5G039200, GQ55_5G039300, GQ55_5G228700, GQ55_4G185600, GQ55_3G011800, GQ55_3G035400, GQ55_3G445000, GQ55_2G097000, GQ55_2G216300, GQ55_2G357000, GQ55_1G332500, GQ55_1G342300, GQ55_1G361500
Mixed, incl. B3 DNA binding domain, and Putative nucleotide-diphospho-sugar transferase At1g28695/At4g15970-like: GQ55_9G157900, GQ55_5G228700, GQ55_4G185600, GQ55_3G035400, GQ55_2G097000, GQ55_2G216300, GQ55_2G357000, GQ55_1G332500, GQ55_1G342300, GQ55_1G361500
Mixed, incl. B3 DNA binding domain, and Protein NDR1-like: GQ55_9G157900, GQ55_5G228700, GQ55_3G035400, GQ55_2G216300, GQ55_1G342300
KIX domain, and Putative nucleotide-diphospho-sugar transferase At1g28695/At4g15970-like: GQ55_8G102900, GQ55_6G112300, GQ55_5G038800, GQ55_5G039200, GQ55_3G445000
Mixed, incl. Myeloid leukemia factor, and FLC EXPRESSOR/FLX-like: GQ55_9G032500, GQ55_8G016500, GQ55_8G041600, GQ55_7G229400, GQ55_6G195600, GQ55_5G059800, GQ55_5G080500, GQ55_5G259900, GQ55_4G347900, GQ55_3G035300, GQ55_2G220600, GQ55_2G268300, GQ55_2G397500, GQ55_1G040300, GQ55_1G283300, GQ55_1G336700
Mixed, incl. FLC EXPRESSOR/FLX-like, and Trigger factor: GQ55_9G032500, GQ55_8G041600, GQ55_7G229400, GQ55_6G195600, GQ55_5G059800, GQ55_5G080500, GQ55_5G259900, GQ55_3G035300, GQ55_2G220600, GQ55_2G268300, GQ55_2G397500
Mixed, incl. F-box protein FBS1-like, and FCS-Like Zinc finger 10/11: GQ55_8G041600, GQ55_5G259900, GQ55_3G035300, GQ55_2G220600, GQ55_2G397500
Mixed, incl. THUMP domain, and Regulation of cell cycle checkpoint: GQ55_8G016500, GQ55_4G347900, GQ55_1G040300, GQ55_1G283300, GQ55_1G336700
Mostly uncharacterized, incl. Protein of unknown function DUF1138, and Transcription factor RADIALIS-like: GQ55_9G097400, GQ55_9G540300, GQ55_9G586900, GQ55_5G264200, GQ55_7G334700, GQ55_6G001600, GQ55_5G127300, GQ55_5G231500, GQ55_5G251400, GQ55_5G251800, GQ55_5G261900, GQ55_5G265200, GQ55_5G264000, GQ55_5G317400, GQ55_5G424000, GQ55_5G442100, GQ55_5G523800, GQ55_4G360400, GQ55_4G360800, GQ55_3G008000, GQ55_3G139500, GQ55_3G157400, GQ55_3G157600, GQ55_3G167600, GQ55_3G214800, GQ55_2G028400, GQ55_2G205500, GQ55_2G230800, GQ55_2G284700, GQ55_2G314800, GQ55_2G429800, GQ55_1G025400, GQ55_1G259500, GQ55_1G284800, GQ55_1G412900
Mixed, incl. Protein of unknown function DUF1138, and Transcription factor RADIALIS-like: GQ55_9G097400, GQ55_9G540300, GQ55_5G264200, GQ55_6G001600, GQ55_5G231500, GQ55_5G251400, GQ55_5G251800, GQ55_5G261900, GQ55_5G265200, GQ55_5G264000, GQ55_5G317400, GQ55_5G424000, GQ55_5G442100, GQ55_4G360400, GQ55_4G360800, GQ55_3G139500, GQ55_3G157400, GQ55_3G157600, GQ55_3G167600, GQ55_2G205500, GQ55_2G429800, GQ55_1G025400, GQ55_1G259500, GQ55_1G284800
Mixed, incl. Transcription factor RADIALIS-like, and Protein of unknown function DUF1138: GQ55_9G097400, GQ55_9G540300, GQ55_5G264200, GQ55_5G231500, GQ55_5G251400, GQ55_5G251800, GQ55_5G261900, GQ55_5G265200, GQ55_5G317400, GQ55_5G424000, GQ55_5G442100, GQ55_4G360400, GQ55_3G139500, GQ55_3G157400, GQ55_3G157600, GQ55_3G167600, GQ55_2G205500, GQ55_2G429800, GQ55_1G284800
Mixed, incl. Transcription factor RADIALIS-like, and Filamin/ABP280 repeat: GQ55_9G540300, GQ55_5G231500, GQ55_5G251400, GQ55_5G251800, GQ55_5G265200, GQ55_5G317400, GQ55_5G424000, GQ55_5G442100, GQ55_4G360400, GQ55_3G139500, GQ55_3G157400, GQ55_2G205500, GQ55_2G429800
Mixed, incl. Protein of unknown function DUF1138, and Transcription factor RADIALIS-like: GQ55_5G231500, GQ55_5G251400, GQ55_5G251800, GQ55_5G265200, GQ55_4G360400, GQ55_3G139500, GQ55_3G157400
Mixed, incl. Chloroplast enhancing stress tolerance protein, and Ribosomal small subunit biogenesis: GQ55_9G586900, GQ55_5G127300, GQ55_2G028400, GQ55_2G314800, GQ55_1G412900
Mixed, incl. Get1 family, and Putative nucleotide-diphospho-sugar transferase At1g28695/At4g15970-like: GQ55_5G038700, GQ55_4G306700, GQ55_3G014100, GQ55_3G319900, GQ55_2G346700, GQ55_2G429100
Mixed, incl. YABBY protein, and Leaf formation: GQ55_9G188900, GQ55_9G564900, GQ55_5G284900, GQ55_5G397800, GQ55_5G462800, GQ55_3G036200, GQ55_3G213800, GQ55_3G444800, GQ55_3G456000, GQ55_2G030500, GQ55_2G405400, GQ55_1G318200
Mixed, incl. YABBY protein, and Leaf formation: GQ55_9G188900, GQ55_9G564900, GQ55_5G397800, GQ55_5G462800, GQ55_3G444800, GQ55_1G318200
Actin/actin-like conserved site, and Actin-binding: GQ55_9G030300, GQ55_9G101000, GQ55_9G108700, GQ55_9G186900, GQ55_9G425900, GQ55_9G458800, GQ55_9G522000, GQ55_9G545600, GQ55_7G240500, GQ55_6G211300, GQ55_5G008300, GQ55_5G079600, GQ55_5G166300, GQ55_5G460700, GQ55_5G510000, GQ55_4G336000, GQ55_3G037800, GQ55_3G082500, GQ55_3G197500, GQ55_3G253000, GQ55_2G469400, GQ55_1G280800, GQ55_1G428300
Mixed, incl. Actin/actin-like conserved site, and F-actin capping protein complex: GQ55_9G101000, GQ55_9G108700, GQ55_9G186900, GQ55_9G425900, GQ55_9G458800, GQ55_9G545600, GQ55_7G240500, GQ55_6G211300, GQ55_5G008300, GQ55_5G079600, GQ55_5G460700, GQ55_5G510000, GQ55_4G336000, GQ55_3G037800, GQ55_2G469400, GQ55_1G280800, GQ55_1G428300
Mostly uncharacterized, incl. Purine nucleobase transmembrane transport, and Gibberellin regulated protein: GQ55_9G075900, GQ55_9G102600, GQ55_9G140700, GQ55_9G140800, GQ55_9G305300, GQ55_9G434000, GQ55_9G584900, GQ55_9G585000, GQ55_9G585100, GQ55_8G256800, GQ55_7G178300, GQ55_7G237100, GQ55_7G262200, GQ55_7G318200, GQ55_6G232300, GQ55_4G062800, GQ55_4G256300, GQ55_4G296300, GQ55_4G347200, GQ55_3G066100, GQ55_3G087600, GQ55_3G097900, GQ55_3G129000, GQ55_3G129100, GQ55_3G127400, GQ55_3G258000, GQ55_3G260600, GQ55_3G339100, GQ55_2G004800, GQ55_2G396100, GQ55_2G415100, GQ55_2G420200, GQ55_1G090600, GQ55_1G208500, GQ55_1G360700, GQ55_1G381300, GQ55_1G401500, GQ55_1G440700
